A KEGG organism pathway
Organism: Oratosquilla oratoria (Japanese mantis shrimp) (Eukaryotes > Animals > other Arthropods > Crustaceans)
The steps and any description are KEGG's general ones. This genome's genes are matched to them by orthology.
Only part of this genome's gene assignments is listed here.

[Genes]
  143031028: neural cell adhesion molecule [K06491]
  143019606: macrophage mannose receptor 1-like [K06563]
  143026460: patched domain-containing protein 3-like [K12385]
  143029695: patched domain-containing protein 3-like [K12385]
  143035867: patched domain-containing protein 3-like isoform X1 [K12385]
  Npc1a (143038096): (RefSeq) Niemann-Pick type C-1a isoform X1 [K12385]

The pathway described above: Virion - Ebolavirus, Lyssavirus and Morbillivirus - Oratosquilla oratoria (Japanese mantis shrimp)
KEGG pathway oot03265
Class: Genetic Information Processing > Information processing in viruses
